# Acyl-CoA synthetase short-chain family member 3, mitochondrial (ACSS3, UniProt A7MB45)

Organism: Bos taurus
EC: 6.2.1.1

## Function
Activates acetate so that it can be used for lipid synthesis or for energy generation.

## Reactions catalysed
Propinol adenylate + Adenosine triphosphate + Pantetheine <=> Propionyl-CoA + Adenosine monophosphate + Pyrophosphate
Propinol adenylate <=> Propionic acid + Adenosine monophosphate
Caproic acid + Adenosine triphosphate + Coenzyme A => Hexanoyl-CoA + Adenosine monophosphate + Pyrophosphate